Organism: Mus musculus (translated from human by orthology)

Regulation collected from pathway and interaction resources:
1. Foxp3 (Forkhead box protein P3) regulates transcription of [this gene product] [HTRIdb; PMID 20554955]
2. Binding partners, no direction known: Armc8 [HINT, HuRI, IntAct; PMID 33905682, 33961781, 36621627, 32296183]; [this gene product] [BioGRID, HINT; PMID 29067546, 17467196, 36621627]; Ranbp9 [HINT, Lit-BM-17; PMID 12559565, 17467196, 33905682, 33961781, 35271311, 36621627, 27173435]; Rmnd5a [HINT, HuRI, IntAct; PMID 17467196, 33961781, 32296183]

Target: Gid8
Identifier: Q9D7M1
Protein name: Glucose-induced degradation protein 8 homolog